# Alanine, aspartate and glutamate metabolism - Candida orthopsilosis
KEGG pathway cot00250
Organism: Candida orthopsilosis (Eukaryotes > Fungi > Ascomycetes > Pichiomycetes)
Derived from the reference map by orthology, which does not show that the pathway is active here.
Class: Metabolism > Amino acid metabolism

GABA (gamma-Aminobutyrate) shunt (module M00027, complete in this genome):
1. L-Glutamate => 4-Aminobutanoate. L-Glutamate <=> 4-Aminobutanoate + CO2 (R00261, EC 4.1.1.15). Catalysed by glutamate decarboxylase: CORT_0A04600, CORT_0D07340.
2. 4-Aminobutanoate <=> Succinate semialdehyde. 4-Aminobutanoate + 2-Oxoglutarate <=> Succinate semialdehyde + L-Glutamate (R01648, EC 2.6.1.19). Catalysed by 4-aminobutyrate aminotransferase / (S)-3-amino-2-methylpropionate transaminase: CORT_0A10390, CORT_0A10730.
3. Succinate semialdehyde => Succinate. Succinate semialdehyde + NAD+ + H2O <=> Succinate + NADH + H+ (R00713, EC 1.2.1.16). Catalysed by succinate-semialdehyde dehydrogenase / glutarate-semialdehyde dehydrogenase: CORT_0B08050, CORT_0C03520. Alternatively: Succinate semialdehyde + NADP+ + H2O <=> Succinate + NADPH + H+ (R00714, EC 1.2.1.16, 1.2.1.79). Catalysed by succinate-semialdehyde dehydrogenase / glutarate-semialdehyde dehydrogenase: CORT_0B08050, CORT_0C03520.

Further reactions:
* L-Glutamate <=> Ammonia + 2-Oxoglutarate. L-Glutamate + NAD+ + H2O <=> 2-Oxoglutarate + Ammonia + NADH + H+ (R00243, EC 1.4.1.2). Catalysed by glutamate dehydrogenase: CORT_0B05410.
* L-Glutamine + 2-Oxoglutarate => L-Glutamate. 2 L-Glutamate + NAD+ <=> L-Glutamine + 2-Oxoglutarate + NADH + H+ (R00093, EC 1.4.1.14). Catalysed by glutamate synthase (NADH): CORT_0A06160.
* L-Glutamate <=> Ammonia + 2-Oxoglutarate. L-Glutamate + NADP+ + H2O <=> 2-Oxoglutarate + Ammonia + NADPH + H+ (R00248, EC 1.4.1.4). Catalysed by glutamate dehydrogenase (NADP+): CORT_0B01520.
* L-Glutamate => L-Glutamine. ATP + L-Glutamate + Ammonia <=> ADP + Orthophosphate + L-Glutamine (R00253, EC 6.3.1.2). Catalysed by glutamine synthetase: CORT_0D03450.
* L-Glutamine => Ammonia + L-Glutamate. L-Glutamine + H2O <=> L-Glutamate + Ammonia (R00256, EC 6.3.5.5). Catalysed by carbamoyl-phosphate synthase large subunit: CORT_0A03070; carbamoyl-phosphate synthase small subunit: CORT_0E01100; carbamoyl-phosphate synthase / aspartate carbamoyltransferase: CORT_0D03260.
* L-Glutamine => Carbamoyl phosphate. 2 ATP + L-Glutamine + HCO3- + H2O <=> 2 ADP + Orthophosphate + L-Glutamate + Carbamoyl phosphate (R00575, EC 6.3.5.5). Catalysed by carbamoyl-phosphate synthase large subunit: CORT_0A03070; carbamoyl-phosphate synthase small subunit: CORT_0E01100; carbamoyl-phosphate synthase / aspartate carbamoyltransferase: CORT_0D03260.
* 2-Oxoglutaramate => 2-Oxoglutarate. 2-Oxoglutaramate + H2O <=> 2-Oxoglutarate + Ammonia (R00269, EC 3.5.1.3). Catalysed by omega-amidase: CORT_0D01500.
* L-Glutamine => D-Glucosamine 6-phosphate. L-Glutamine + D-Fructose 6-phosphate <=> L-Glutamate + D-Glucosamine 6-phosphate (R00768, EC 2.6.1.16). Catalysed by glutamine---fructose-6-phosphate transaminase (isomerizing): CORT_0C04540.
* L-Glutamine => 5-Phosphoribosylamine. 5-Phosphoribosylamine + Diphosphate + L-Glutamate <=> L-Glutamine + 5-Phospho-alpha-D-ribose 1-diphosphate + H2O (R01072, EC 2.4.2.14). Catalysed by amidophosphoribosyltransferase: CORT_0A07550.
* (S)-1-Pyrroline-5-carboxylate <=> L-Glutamate. (S)-1-Pyrroline-5-carboxylate + NAD+ + 2 H2O <=> L-Glutamate + NADH + H+ (R00707, EC 1.2.1.88). Catalysed by 1-pyrroline-5-carboxylate dehydrogenase: CORT_0F01570.
* (S)-1-Pyrroline-5-carboxylate <=> L-Glutamate. (S)-1-Pyrroline-5-carboxylate + NADP+ + 2 H2O <=> L-Glutamate + NADPH + H+ (R00708, EC 1.2.1.88). Catalysed by 1-pyrroline-5-carboxylate dehydrogenase: CORT_0F01570.
* L-Alanine <=> Pyruvate. L-Alanine + 2-Oxoglutarate <=> Pyruvate + L-Glutamate (R00258, EC 2.6.1.2). Catalysed by alanine transaminase: CORT_0C03530.
* L-Alanine => Pyruvate. L-Alanine + Glyoxylate <=> Pyruvate + Glycine (R00369, EC 2.6.1.44). Catalysed by alanine-glyoxylate transaminase / serine-glyoxylate transaminase / serine-pyruvate transaminase: CORT_0H02390.
* 2-Oxosuccinamate => Oxaloacetate. 2-Oxosuccinamate + H2O <=> Oxaloacetate + Ammonia (R00348, EC 3.5.1.3). Catalysed by omega-amidase: CORT_0D01500.
* L-Aspartate <=> Oxaloacetate. L-Aspartate + 2-Oxoglutarate <=> Oxaloacetate + L-Glutamate (R00355, EC 2.6.1.1). Catalysed by aspartate aminotransferase, cytoplasmic: CORT_0E00470, CORT_0G02000; aspartate aminotransferase, mitochondrial: CORT_0A05860.
* L-Asparagine => L-Aspartate. L-Asparagine + H2O <=> L-Aspartate + Ammonia (R00485, EC 3.5.1.1). Catalysed by L-asparaginase: CORT_0D00700.
* L-Aspartate <=> L-Asparagine. ATP + L-Aspartate + L-Glutamine + H2O <=> AMP + Diphosphate + L-Asparagine + L-Glutamate (R00578, EC 6.3.5.4). Catalysed by asparagine synthase (glutamine-hydrolysing): CORT_0C03270.
* L-Aspartate => N6-(1,2-Dicarboxyethyl)-AMP. GTP + IMP + L-Aspartate <=> GDP + Orthophosphate + N6-(1,2-Dicarboxyethyl)-AMP (R01135, EC 6.3.4.4). Catalysed by adenylosuccinate synthase: CORT_0A03660.
* N6-(1,2-Dicarboxyethyl)-AMP => Fumarate. N6-(1,2-Dicarboxyethyl)-AMP <=> Fumarate + AMP (R01083, EC 4.3.2.2). Catalysed by adenylosuccinate lyase: CORT_0D05070.
* L-Aspartate => N-Carbamoyl-L-aspartate. Carbamoyl phosphate + L-Aspartate <=> Orthophosphate + N-Carbamoyl-L-aspartate (R01397, EC 2.1.3.2). Catalysed by carbamoyl-phosphate synthase / aspartate carbamoyltransferase: CORT_0D03260.
* L-Aspartate => N-(L-Arginino)succinate. ATP + L-Citrulline + L-Aspartate <=> AMP + Diphosphate + N-(L-Arginino)succinate (R01954, EC 6.3.4.5). Catalysed by argininosuccinate synthase: CORT_0A04110.
* N-(L-Arginino)succinate => Fumarate. N-(L-Arginino)succinate <=> Fumarate + L-Arginine (R01086, EC 4.3.2.1). Catalysed by argininosuccinate lyase: CORT_0G03950.

Compounds on the reference map, across all species:
Ammonia; Pyruvate; L-Glutamate; 2-Oxoglutarate; Oxaloacetate; L-Alanine; Succinate; L-Aspartate; L-Glutamine; Fumarate; L-Asparagine; Citrate; Carbamoyl phosphate; Succinate semialdehyde; 4-Aminobutanoate; D-Glucosamine 6-phosphate; D-Aspartate; N-Carbamoyl-L-aspartate; 2-Oxoglutaramate; N-Acetyl-L-aspartate; 2-Oxosuccinamate; 5-Phosphoribosylamine; N-(L-Arginino)succinate; N6-(1,2-Dicarboxyethyl)-AMP; (S)-1-Pyrroline-5-carboxylate; N-Acetylaspartylglutamate; beta-Citryl-L-glutamate; N-Acetylaspartylglutamylglutamate

Modules complete in this genome:
* GABA (gamma-Aminobutyrate) shunt (M00027)

Related pathways:
* Glycolysis / Gluconeogenesis; Citrate cycle (TCA cycle); Arginine biosynthesis; Purine metabolism; Pyrimidine metabolism; Glycine, serine and threonine metabolism; Monobactam biosynthesis; Lysine biosynthesis; Arginine and proline metabolism; Histidine metabolism; beta-Alanine metabolism; Cyanoamino acid metabolism; D-Amino acid metabolism; Glutathione metabolism; Amino sugar and nucleotide sugar metabolism; Pyruvate metabolism; Glyoxylate and dicarboxylate metabolism; Butanoate metabolism; C5-Branched dibasic acid metabolism; Nicotinate and nicotinamide metabolism; Pantothenate and CoA biosynthesis; Porphyrin metabolism; Nitrogen metabolism
